One subsystem of Gut microbiome atlas model msp_0642, a genome-scale metabolic model of Proteobacteria bacterium CAG:495 (metagenomic species pangenome msp_0642): 15 reactions.
The model file names no subsystems; reactions are grouped by the subsystem or pathway that their identifiers have in BiGG, VMH, KEGG or MetaCyc, so a group may be only a fragment of its pathway.

reaction | equation | compartment | EC | gene rule | PMID
Hexosaminidase | H2O + Chitobiose -> 2 N-Acetyl-D-glucosamine | cytosol | 3.2.1.52 | - | -
N-Acetylneuraminate pyruvate-lyase (pyruvate-phosphorylating) | H2O + Phosphoenolpyruvate + N-Acetyl-D-mannosamine -> Phosphate + H+ + Neu5Ac | cytosol | 2.5.1.56, 4.1.3.19 | - | -
D-Glucosamine 1-phosphate 1,6-phosphomutase | D-Glucosamine1-phosphate <-> D-Glucosamine phosphate | cytosol | 5.4.2.10, 5.4.2.2 | - | -
D-Glucosamine-6-phosphate ketol-isomerase(deaminating) | H2O + D-Glucosamine phosphate <-> NH3 + D-fructose-6-phosphate | cytosol | 3.5.99.6 | - | -
CDPglucose 4,6-hydro-lyase | CDP-glucose -> H2O + CDP-4-dehydro-6-deoxy-D-glucose | cytosol | 4.2.1.45 | - | -
UDP-N-acetyl-D-mannosamine:NAD+ 1-oxidoreductase | H2O + 2 NAD + UDP-N-acetyl-D-mannosamine -> 2 NADH + 3 H+ + UDP-N-acetyl-D-mannosaminouronate | cytosol | 1.1.1.- | - | -
N-Acetylneuraminate 9-phosphate pyruvate-lyase | H2O + Phosphoenolpyruvate + N-Acetylmannosamine 6-phosphate -> Phosphate + H+ + N-Acetylneuraminate 9-phosphate | cytosol | 2.5.1.56, 2.5.1.57 | - | -
Acetyl-CoA:D-glucosamine-1-phosphate N-acetyltransferase | Acetyl-CoA + D-Glucosamine1-phosphate -> CoA + H+ + N-Acetyl-D-glucosamine1-phosphate | cytosol | 2.3.1.157, 2.3.1.4 | - | -
UTP:N-acetyl-alpha-D-glucosamine-1-phosphate uridylyltransferase | UTP + N-Acetyl-D-glucosamine1-phosphate <-> PPi + UDP-N-acetylglucosamine | cytosol | 2.7.7.23 | - | -
Phosphoenolpyruvate:UDP-N-acetyl-D-glucosamine | UDP-N-acetylglucosamine + Phosphoenolpyruvate <-> Phosphate + H+ + UDP-N-acetylglucosamine enolpyruvate | cytosol | 2.5.1.7 | - | -
UDP-N-acetylmuramate:NADP+ oxidoreductase | NADH + H+ + UDP-N-acetylglucosamine enolpyruvate -> NAD + UDP-MurNAc | cytosol | 1.1.1.158 | - | -
UDP-N-acetylmuramate:NADP+ oxidoreductase | NADPH + H+ + UDP-N-acetylglucosamine enolpyruvate -> NADP + UDP-MurNAc | cytosol | 1.1.1.158 | - | -
rxn04703 | H2O + 2 NAD + UDP-N-acetyl-D-galactosamine -> 2 NADH + 3 H+ + UDP-N-acetyl-D-galactosaminuronic acid | cytosol | 1.1.1.- | - | -
N-acetylmuramate 6-phosphate hydrolase | H2O + MurNAc 6-phosphate -> D-Lactate + N-Acetyl-D-glucosamine 6-phosphate | cytosol | 4.2.1.126 | - | -
N-Acetyl-D-glucosamine-6-phosphate amidohydrolase | H2O + N-Acetyl-D-glucosamine 6-phosphate -> Acetate + D-Glucosamine phosphate | cytosol | 3.5.1.25 | - | -

Subsystem: Amino sugar and nucleotide sugar metabolism